A KEGG organism pathway
Organism: Flammeovirgaceae bacterium (Prokaryotes > Bacteria > Bacteroidota > unclassified Flammeovirgaceae)
Genes are placed on KEGG's reference pathway by orthology. The organism may not use every step.

## Reactions
- alpha-D-Ribose 1,2-cyclic phosphate 5-phosphate => D-Ribose 1,5-bisphosphate. alpha-D-Ribose 1,2-cyclic phosphate 5-phosphate + H2O <=> D-Ribose 1,5-bisphosphate (R10205, EC 3.1.4.55). Catalysed by phosphoribosyl 1,2-cyclic phosphate phosphodiesterase: D770_03790.

This pathway is Phosphonate and phosphinate metabolism - Flammeovirgaceae bacterium.
KEGG pathway fbt00440
Class: Metabolism > Metabolism of other amino acids

Natural products containing carbon-phosphorous bonds, so-called C-P compounds, are derivatives of phosphonate and phosphinate with substitution of alkyl group for hydrogen of phosphorus-hydrogen bonds. C-P compounds have been found in many organisms, but only protists and bacteria, mostly Actinobacteria, have biosynthetic capacity. A common reaction in the biosynthetic pathway is C-P bond forming reaction from phosphoenolpyruvate (PEP) to phosphonopyruvate (PnPy) catalyzed by PEP phosphomutase. 2-Aminoethylphosphonate (AEP) is the most abundant C-P compound in the natural world. AEP derivatives include phosphonoprotein, phosphonoglycan, and phosphonolipid. Other known C-P compounds are bioactive substances used in medicine (antibiotics) and agriculture (herbicide) such as fosfomycin, FR-33289, rhizocticin, and bialaphos.
